L-lysine biosynthesis via DAP pathway in Bartonella rochalimae ATCC BAA-1498

Class: Amino-acid biosynthesis. Proteins placed by automatic annotation (unreviewed entries).

Sub-pathway: (S)-tetrahydrodipicolinate from L-aspartate
Step 1 of 4: aspartate kinase (EC 2.7.2.4). Genes: O99_00561 (E6YMT4)
  L-aspartate + ATP = 4-phospho-L-aspartate + ADP [RHEA:23776]
Step 2 of 4: aspartate-semialdehyde dehydrogenase (EC 1.2.1.11). Genes: asd (O99_01168, E6YL46)
  L-aspartate 4-semialdehyde + phosphate + NADP(+) = 4-phospho-L-aspartate + NADPH + H(+) [RHEA:24284]
Step 3 of 4: 4-hydroxy-tetrahydrodipicolinate synthase (EC 4.3.3.7). Genes: dapA (O99_01176, E6YL58)
  L-aspartate 4-semialdehyde + pyruvate = (2S,4S)-4-hydroxy-2,3,4,5-tetrahydrodipicolinate + H2O + H(+) [RHEA:34171]
Step 4 of 4: 4-hydroxy-tetrahydrodipicolinate reductase (EC 1.17.1.8). Genes: dapB (O99_00955, E6YKG0)
  (S)-2,3,4,5-tetrahydrodipicolinate + NADP(+) + H2O = (2S,4S)-4-hydroxy-2,3,4,5-tetrahydrodipicolinate + NADPH + H(+) [RHEA:35331]
  (S)-2,3,4,5-tetrahydrodipicolinate + NAD(+) + H2O = (2S,4S)-4-hydroxy-2,3,4,5-tetrahydrodipicolinate + NADH + H(+) [RHEA:35323]

Sub-pathway: LL-2,6-diaminopimelate from (S)-tetrahydrodipicolinate (succinylase route)
Step 1 of 3: 2,3,4,5-tetrahydropyridine-2,6-dicarboxylate N-succinyltransferase (EC 2.3.1.117). Genes: dapD (O99_00002, E6YJV1)
  (S)-2,3,4,5-tetrahydrodipicolinate + succinyl-CoA + H2O = (S)-2-succinylamino-6-oxoheptanedioate + CoA [RHEA:17325]
Step 3 of 3: succinyl-diaminopimelate desuccinylase (EC 3.5.1.18). Genes: dapE (O99_00701, E6YJS7)
  N-succinyl-(2S,6S)-2,6-diaminopimelate + H2O = (2S,6S)-2,6-diaminopimelate + succinate [RHEA:22608]

Sub-pathway: DL-2,6-diaminopimelate from LL-2,6-diaminopimelate
Step 1 of 1: diaminopimelate epimerase (EC 5.1.1.7). Genes: dapF (O99_00754, A0A067W663)
  (2S,6S)-2,6-diaminopimelate = meso-2,6-diaminopimelate [RHEA:15393]

Sub-pathway: L-lysine from DL-2,6-diaminopimelate
Step 1 of 1: diaminopimelate decarboxylase (EC 4.1.1.20). Genes: lysA (O99_00790, E6YNM7)
  meso-2,6-diaminopimelate + H(+) = L-lysine + CO2 [RHEA:15101]
